# Base excision repair - Acaryochloris marina
KEGG pathway amr03410
Organism: Acaryochloris marina (Prokaryotes > Bacteria > Cyanobacteriota > Acaryochloris)
The steps and any description are KEGG's general ones. This genome's genes are matched to them by orthology.
Class: Genetic Information Processing > Replication and repair

[Genes]
* nth (AM1_4064): endonuclease III [K10773; EC 3.2.2.-, 4.2.99.18]
* ung (AM1_4149): uracil-DNA glycosylase [K03648; EC 3.2.2.27]
* mutY (AM1_3918): A/G-specific adenine glycosylase [K03575; EC 3.2.2.31]
* mutM (AM1_2501): formamidopyrimidine-DNA glycosylase [K10563; EC 3.2.2.23, 4.2.99.18]
* AM1_0649: Endonuclease VIII (DNA glycosylase/AP lyase Nei) [K05522; EC 3.2.2.-, 4.2.99.18]
* tag (AM1_4494): DNA-3-methyladenine glycosylase I [K01246; EC 3.2.2.20]
* AM1_4059: DNA polymerase bacteriophage-type, putative [K21929; EC 3.2.2.27]
* xth (AM1_5260): exodeoxyribonuclease III [K01142; EC 3.1.11.2]
* recJ (AM1_2891): single-stranded-DNA-specific exonuclease RecJ [K07462; EC 3.1.-.-]
* recJ (AM1_5599): single-stranded-DNA-specific exonuclease RecJ [K07462; EC 3.1.-.-]
* ligA (AM1_1187): DNA ligase, NAD-dependent [K01972; EC 6.5.1.2]
